Glycerol degradation via glycerol kinase pathway in Cephalopterus ornatus

Class: Polyol metabolism. Proteins placed by automatic annotation (unreviewed entries).

Other members. Genes: Gk (CEPORN_R06366, A0A7K5TZY5)
